One subsystem of 2725477.13 (emmamglass/ProbioticsAndWomensHealth), a genome-scale metabolic model of Pseudomonas tohonis: 7 reactions and 10 genes.
The model file names no subsystems; reactions are grouped by the subsystem or pathway that their identifiers have in BiGG, VMH, KEGG or MetaCyc, so a group may be only a fragment of its pathway.
Gene identifiers with a prefix, such as llu:AKJ09_01258, appear to be sequence matches in KEGG and can belong to other species.

1. Dienelactone Hydrolase, EC 3.1.1.45
   2-Chloro-5-methyl-cis-dienelactone + H2O ⇌ 2-Chloro-5-methylmaleylacetate + H+  (cytosol)
   Genes: llu:AKJ09_01258 or ros:CTJ15_06805 or mit:OCO_34780 or srub:C2R22_03425 or aba:Acid345_2787 or sus:Acid_5275 or xba:C7S18_18470

2. Dienelactone Hydrolase, EC 3.1.1.45
   3-Chloro-2-methylmaleylacetate + H+ → 3-Chloro-2-methyldienelactone + H2O  (cytosol)
   Genes: llu:AKJ09_01258 or ros:CTJ15_06805 or mit:OCO_34780 or srub:C2R22_03425 or aba:Acid345_2787 or sus:Acid_5275 or xba:C7S18_18470

3. 4-Methylmuconolactone lyase (decyclizing), EC 5.5.1.1, 5.5.1.7
   4-Methylmuconolactone → H+ + 3-Methyl-cis,cis-muconate  (cytosol)
   Genes: pmk:MDS_4188

4. muconate cycloisomerase, EC 5.5.1.1
   3-Methyl-cis,cis-muconate + H+ ⇌ 3-Methylmuconolactone  (cytosol)
   Genes: pmk:MDS_4188

5. 4-Methylcatechol:oxygen 1,2-oxidoreductase(decyclizing), EC 1.13.11.1
   O2 + 4-Methylcatechol → 3-Methyl-cis,cis-muconate + 2 H+  (cytosol)
   Genes: pre:PCA10_14870

6. Toluene,NADPH:oxogen oxidoreductase (2-hydroxylating), EC 1.14.13.7
   Toluol + NADPH + O2 + H+ → o-Cresol + H2O + NADP  (cytosol)
   Genes: aql:BXU06_12775

7. o-Cresol,NADPH:oxogen oxidoreductase (2-hydroxylating), EC 1.14.13.7
   NADPH + O2 + H+ + o-Cresol → H2O + NADP + 3-Methylcatechol  (cytosol)
   Genes: aql:BXU06_12775

Subsystem: Toluene degradation